Target: Dnajc2
Organism: Mus musculus (translated from human by orthology)
Identifier: P54103
Protein name: DnaJ homolog subfamily C member 2

Regulation collected from pathway and interaction resources:
- Phosphorylation at Ser47 by Rps6kb1 [PhosphoSite, REACH, Sparser; PMID 28242756, 32660632]
- Binding partners, no direction known: Hspa14 [HINT, HPRD, IntAct; PMID 33961781, 35271311, 16002468]